Beta-alanine metabolism in Oceanobacillus caeni HM6
Subsystem of AGORA2 Oceanobacillus caeni HM6, a genome-scale metabolic model of Oceanobacillus caeni HM6, version 2.01. It holds 3 reactions and 5 genes.
Reactions are grouped by the subsystem they have in other AGORA2 strains.

1. Aminobutyraldehyde Dehydrogenase (ABUTD), EC 1.2.1.-, 1.2.1.19, 1.2.1.3
   4-Aminobutanal + H2O + NAD+ => 4-Aminobutanoate + 2 H+ + NADH  (cytoplasm)
   Genes: AFL42_RS10025 or AFL42_RS06085 or AFL42_RS02775 or AFL42_RS02390 or AFL42_RS14915

2. 4-Aminobutyraldehyde:nad[c]+ oxidoreductase (ABUTR), EC 1.2.1.3
   4-Aminobutanal + H2O + NADP+ <=> 4-Aminobutanoate + 2 H+ + NADPH  (cytoplasm)
   Genes: AFL42_RS14915 or AFL42_RS10025 or AFL42_RS06085 or AFL42_RS02390 or AFL42_RS02775

3. Beta-Aminopropion Aldehyde:NAD+ Oxidoreductase (BAMPPALDOX)
   beta-Aminopropion aldehyde + H2O + NAD+ => beta-alanine + 2 H+ + NADH  (cytoplasm)
   Genes: AFL42_RS10025 or AFL42_RS02775 or AFL42_RS06085 or AFL42_RS02390 or AFL42_RS14915

Genes: AFL42_RS10025, AFL42_RS06085, AFL42_RS02775, AFL42_RS02390, AFL42_RS14915